Organism: Sphingobium indicum UT26S, genome GCF_000091125.1 (Alphaproteobacteria); 1 of 46 orthologous groups of one pathway present.

- Csa3, CRISPR-associated protein Csa3, CARF domain (COG3415): SJA_RS02095 (WP_013039049.1, 464 aa), SJA_RS20630 (WP_007683624.1, 365 aa), SJA_RS21020 (WP_148225516.1, 313 aa), SJA_RS21115 (WP_148225533.1, 313 aa), SJA_RS21195 (WP_253720632.1, 313 aa)
Not found in this genome: Cas3 (COG1203), Csm5 (COG1332), Cmr4 (COG1336), Csm3 (COG1337), Cas2 (COG1343), Cas10 (COG1353), Cmr1 (COG1367), Csm2 (COG1421), Cas4 (COG1468), Csx1 (COG1517), Cas1 (COG1518), Csm4 (COG1567), Cas6 (COG1583), Cmr6 (COG1604), Cas5 (COG1688), Cmr3 (COG1769), Cas7 (COG1857), Cas3 (COG2254), Cmr5 (COG3337), Cas9 (COG3513), Cas7 (COG3649), Csm6 (COG4006), Cas4 (COG4343), Cas6a (COG5551), Cas10d (COG5930), Cas12a (COG5931), Cas3f (COG5932), Cas5f (COG5933), Cas6e (COG5934), Cas6f (COG5935), Cas7f (COG5936), Cas8a4 (COG5937), Cas8b1 (COG5938), Cas8b2 (COG5939), Cas8b3 (COG5940), Cas8c (COG5941), Cas8e (COG5942), Cas8f (COG5943), Cas8g1 (COG5944), Csb1gr7 (COG5945), Csb5gr5 (COG5946), Csc1gr5 (COG5947), Csc2gr7 (COG5948), Cse2gr11 (COG5949), Csx10gr5 (COG5950)

Pathway or system: CRISPR-Cas system.
